EMBL GEMs Grimontia indica AK16: Reactions with no subsystem
Organism: Grimontia indica AK16
17 reactions and 17 genes.

1. L-alanine dehydrogenase, EC 1.4.1.1
   H+ + Nicotinamide adenine dinucleotide - reduced + Ammonium + Pyruvate => L-Alanine + H2O + Nicotinamide adenine dinucleotide  (cytosol)
   Genes: WP_002539164.1

2. Biomass reaction
   0.000215957 10-Formyltetrahydrofolate + 0.497466 L-Alanine + 0.000215957 S-Adenosyl-L-methionine + 0.286451 L-Arginine + 0.233442 L-Asparagine + 0.233442 L-Aspartate + 52.4155 ATP + 0.00504062 Calcium + 0.00504062 Chloride + 0.000557809 Coenzyme A + 9.68419e-05 Co2+ + 0.129292 CTP + 0.000686609 Cu2+ + 0.0886878 L-Cysteine + 0.0253397 DATP + 0.0261638 DCTP + 0.0261638 DGTP + 0.0253397 DTTP + 0.000215957 Flavin adenine dinucleotide oxidized + 0.00650293 Fe2+ + 0.00756142 Fe3+ + 0.254849 L-Glutamine + 0.254849 L-Glutamate + 0.59329 Glycine + 0.208303 GTP + 47.0666 H2O + 0.0917461 L-Histidine + 0.281354 L-Isoleucine + 0.189029 Potassium + 0.436303 L-Leucine + 0.332324 L-Lysine + 0.148832 L-Methionine + 0.00840103 Magnesium + 0.000215957 5,10-Methylenetetrahydrofolate + 0.000669178 Mn2+ + 9.68419e-05 Menaquinol 8 + 0.00177318 Nicotinamide adenine dinucleotide + 0.000432883 Nicotinamide adenine dinucleotide phosphate + 0.179414 L-Phenylalanine + 0.214074 L-Proline + 0.000215957 Pyridoxal 5'-phosphate + 0.000215957 Riboflavin + 0.208977 L-Serine + 0.004201 Sulfate + 0.000215957 5,6,7,8-Tetrahydrofolate + 0.000215957 Thiamine diphosphate + 0.245675 L-Threonine + 0.0550478 L-Tryptophan + 0.133541 L-Tyrosine + 0.0968419 Undecaprenyl-diphospho-N-acetylmuramoyl-(N-acetylglucosamine)-L-ala-D-glu-meso-2,6-diaminopimeloyl-D-ala-D-ala + 0.139553 UTP + 0.409798 L-Valine + 0.000330231 Zinc => 52.2462 ADP + 52.2462 H+ + 52.242 Phosphate + 0.749462 Diphosphate  (cytosol)

3. Alcohol dehydrogenase (propanol), EC 1.1.1.202
   Nicotinamide adenine dinucleotide + 1-Propanol <=> H+ + Nicotinamide adenine dinucleotide - reduced + Propanal  (cytosol)
   Genes: WP_002538105.1

4. Alcohol dehydrogenase (butanol) NADP depnedent, EC 1.1.1, 1.1.1.-, 1.1.1.1
   Nicotinamide adenine dinucleotide phosphate + Butanol => Butanal + H+ + Nicotinamide adenine dinucleotide phosphate - reduced  (cytosol)
   Genes: WP_002541355.1

5. 4 carboxymuconolactone decarboxylase, EC 4.1.1.44
   4-Carboxymuconolactone => CO2 + H+ + 5-Oxo-4,5-dihydrofuran-2-acetate  (cytosol)

6. Oxygen Independent coproporphyrinogen-III oxidase
   2 S-Adenosyl-L-methionine + Coproporphyrinogen III + 2 Nicotinamide adenine dinucleotide phosphate - reduced + 2 Ferredoxin (oxidized form 4:2) => 2 CO2 + 2 5'-Deoxyadenosine + 2 H+ + 2 L-Methionine + 2 Nicotinamide adenine dinucleotide phosphate + Protoporphyrinogen IX + 2 Ferredoxin (reduced form 4:2)  (cytosol)
   Genes: WP_039849547.1

7. Flavodoxin reductase (NADPH), EC 1.19.1.1, 1.19.1.
   H+ + Nicotinamide adenine dinucleotide phosphate - reduced + Flavodoxin (oxidized) - obsolete => Nicotinamide adenine dinucleotide phosphate + Flavodoxin (reduced) - obsolete  (cytosol)
   Genes: (WP_002535273.1 and WP_002539577.1) or (WP_002535273.1 and WP_002540390.1)

8. Glutaredoxin reductase, EC 1.8.4.2
   Glutaredoxin (oxidized) + 2 Reduced glutathione => Glutaredoxin (reduced) + Oxidized glutathione  (cytosol)
   Genes: WP_002535969.1 or WP_002538131.1 or WP_002538215.1 or WP_002541103.1 or WP_002541354.1

9. SCYSSL
   2 Reduced glutathione + S-Sulfo-L-cysteine <=> L-Cysteine + Oxidized glutathione + H+ + Sulfite  (cytosol)

10. Acetohydroxy acid isomeroreductase, EC 1.1.1.86
   (S)-2-Acetolactate + H+ + Nicotinamide adenine dinucleotide phosphate - reduced => (R)-2,3-Dihydroxy-3-methylbutanoate + Nicotinamide adenine dinucleotide phosphate  (cytosol)
   Genes: WP_002535503.1

11. 3-ketoacyl-CoA thiolase, EC 2.3.1.9
   3-Oxohexanoyl-CoA + Coenzyme A => Acetyl-CoA + Butanoyl-CoA  (cytosol)
   Genes: WP_002540766.1 or WP_039849816.1

12. 3-ketoacyl-CoA thiolase, EC 2.3.1.9
   3-Oxooctanoyl-CoA + Coenzyme A => Acetyl-CoA + Hexanoyl-CoA (n-C6:0CoA)  (cytosol)
   Genes: WP_002540766.1 or WP_039849816.1

13. 3-ketoacyl-CoA thiolase, EC 2.3.1.9
   3-Oxodecanoyl-CoA + Coenzyme A => Acetyl-CoA + Octanoyl-CoA (n-C8:0CoA)  (cytosol)
   Genes: WP_002540766.1 or WP_039849816.1

14. 3-ketoacyl-CoA thiolase, EC 2.3.1.9
   3-Oxododecanoyl-CoA + Coenzyme A => Acetyl-CoA + Decanoyl-CoA (n-C10:0CoA)  (cytosol)
   Genes: WP_002540766.1 or WP_039849816.1

15. 3-ketoacyl-CoA thiolase, EC 2.3.1.9
   3-Oxotetradecanoyl-CoA + Coenzyme A => Acetyl-CoA + Dodecanoyl-CoA (n-C12:0CoA)  (cytosol)
   Genes: WP_002540766.1 or WP_039849816.1

16. 3-ketoacyl-CoA thiolase, EC 2.3.1.9
   3-Oxohexadecanoyl-CoA + Coenzyme A => Acetyl-CoA + Tetradecanoyl-CoA (n-C14:0CoA)  (cytosol)
   Genes: WP_002540766.1 or WP_039849816.1

17. Phosphoglycerate mutase, EC 5.4.2.12
   3-Phospho-D-glycerate <=> D-Glycerate 2-phosphate  (cytosol)
   Genes: WP_002538867.1 or WP_002541631.1

Genes: WP_002539164.1, WP_002538105.1, WP_002541355.1, WP_039849547.1, WP_002535273.1, WP_002539577.1, WP_002540390.1, WP_002535969.1, WP_002538131.1, WP_002538215.1, WP_002541103.1, WP_002541354.1, WP_002535503.1, WP_002540766.1, WP_039849816.1, WP_002538867.1, WP_002541631.1